# Virion - Lassa virus and SFTS virus - Strongylocentrotus purpuratus (purple sea urchin)
KEGG pathway spu03273
Organism: Strongylocentrotus purpuratus (purple sea urchin) (Eukaryotes > Animals > other Deuterostomes > Echinoderms)
Genes are placed on KEGG's reference pathway by orthology. The organism may not use every step.
Class: Genetic Information Processing > Information processing in viruses

Genes:
- 584467: lysosome-associated membrane glycoprotein 1 [K06528]
- 115919150: chitinase-like protein PB1E7.04c [K06265]
- 577422: cell wall protein DAN4 [K06265]
- dag1 (581503): dystroglycan [K06265]
- 373225: myosin-10 isoform X1 [K10352]
- 582093: protocadherin-11 X-linked [K16498]
